One subsystem of EMBL GEMs Flavobacterium filum DSM 17961, a genome-scale metabolic model of Flavobacterium filum DSM 17961: 4 reactions and 3 genes.
The model file names no subsystems; reactions are grouped by the subsystem or pathway that their identifiers have in BiGG, VMH, KEGG or MetaCyc, so a group may be only a fragment of its pathway.

1. DCMP deaminase, EC 3.5.4.12
   DCMP + H+ + H2O <=> DUMP + Ammonium  (cytosol)
   Genes: WP_026711106.1

2. ITP:cytidine 5'-phosphotransferase, EC 2.7.1.48
   Cytidine + ITP => CMP + H+ + IDP  (cytosol)
   Genes: WP_026711478.1

3. Pyruvate kinase(5), EC 2.7.1.40
   H+ + IDP + Phosphoenolpyruvate => ITP + Pyruvate  (cytosol)
   Genes: WP_026710115.1

4. Uridine kinase (ITP:Uridine), EC 2.7.1.48
   ITP + Uridine => H+ + IDP + UMP  (cytosol)
   Genes: WP_026711478.1

Subsystem: Pyrimidine metabolism